RNA processing > RNA splicing > spliceosome-associated non-snRNP MOS4-associated complex (MAC) > associated components
Galdieria sulphuraria, MapMan bin assignment (Mercator4 X4, Ensembl Plants 39)

Identifier: 16.4.5.2
Parent bin: RNA processing > RNA splicing > spliceosome-associated non-snRNP MOS4-associated complex (MAC)
Child terms with annotated genes: RNA processing > RNA splicing > spliceosome-associated non-snRNP MOS4-associated complex (MAC) > associated components > MAC5 component (1); RNA processing > RNA splicing > spliceosome-associated non-snRNP MOS4-associated complex (MAC) > associated components > SKIP/MAC6 component (1); RNA processing > RNA splicing > spliceosome-associated non-snRNP MOS4-associated complex (MAC) > associated components > MAC7 component (1); RNA processing > RNA splicing > spliceosome-associated non-snRNP MOS4-associated complex (MAC) > associated components > ISY1/MAC8 component (1); RNA processing > RNA splicing > spliceosome-associated non-snRNP MOS4-associated complex (MAC) > associated components > SYF1/MAC9 component (1); RNA processing > RNA splicing > spliceosome-associated non-snRNP MOS4-associated complex (MAC) > associated components > CRN/MAC10 component (1); RNA processing > RNA splicing > spliceosome-associated non-snRNP MOS4-associated complex (MAC) > associated components > SYF2 component (1); RNA processing > RNA splicing > spliceosome-associated non-snRNP MOS4-associated complex (MAC) > associated components > Bud31 component (1); RNA processing > RNA splicing > spliceosome-associated non-snRNP MOS4-associated complex (MAC) > associated components > Bud13 component (1); RNA processing > RNA splicing > spliceosome-associated non-snRNP MOS4-associated complex (MAC) > associated components > Prp17 component (1)

RNA processing > RNA splicing > spliceosome-associated non-snRNP MOS4-associated complex (MAC) > associated components > MAC5 component (1):
Gasu_51590

RNA processing > RNA splicing > spliceosome-associated non-snRNP MOS4-associated complex (MAC) > associated components > SKIP/MAC6 component (1):
- Gasu_02210 (uncharacterized protein)

RNA processing > RNA splicing > spliceosome-associated non-snRNP MOS4-associated complex (MAC) > associated components > MAC7 component (1):
Gasu_58640

RNA processing > RNA splicing > spliceosome-associated non-snRNP MOS4-associated complex (MAC) > associated components > ISY1/MAC8 component (1):
- Gasu_10600 (pre-mRNA-splicing factor ISY1)

RNA processing > RNA splicing > spliceosome-associated non-snRNP MOS4-associated complex (MAC) > associated components > SYF1/MAC9 component (1):
- Gasu_49490 (pre-mRNA-splicing factor SYF1)

RNA processing > RNA splicing > spliceosome-associated non-snRNP MOS4-associated complex (MAC) > associated components > CRN/MAC10 component (1):
- Gasu_31480 (crooked neck protein, putative)

RNA processing > RNA splicing > spliceosome-associated non-snRNP MOS4-associated complex (MAC) > associated components > SYF2 component (1):
Gasu_35690

RNA processing > RNA splicing > spliceosome-associated non-snRNP MOS4-associated complex (MAC) > associated components > Bud31 component (1):
- Gasu_56080 (G10 family protein)

RNA processing > RNA splicing > spliceosome-associated non-snRNP MOS4-associated complex (MAC) > associated components > Bud13 component (1):
- Gasu_30260 (uncharacterized protein)

RNA processing > RNA splicing > spliceosome-associated non-snRNP MOS4-associated complex (MAC) > associated components > Prp17 component (1):
- Gasu_27660 (transducin family protein / WD-40 repeat family protein)
